External stimuli response > symbiont > lipid biosynthesis > glycerol-3-phosphate acyl transferase (RAM2)
Panicum hallii, MapMan bin assignment (PLAZA 5.0)

Identifier: 26.10.3.2
Parent bin: External stimuli response > symbiont > lipid biosynthesis

Genes assigned to this bin (2):
- Pahal.9G097500
- Pahal.9G252500
